Reactions with no subsystem in Streptomyces violens NRRL ISP 5597
Subsystem of EMBL GEMs Streptomyces violens NRRL ISP 5597, a genome-scale metabolic model of Streptomyces violens NRRL ISP 5597. It holds 26 reactions and 21 genes.

reaction | equation | compartment | EC | gene rule | PMID
Arsenate reductase (thioredoxin) | Arsenate + Reduced thioredoxin → Arsenite + H2O + Oxidized thioredoxin | cytosol | 1.20.4.4 | WP_030263686.1 | -
4 carboxymuconolactone decarboxylase | 4-Carboxymuconolactone → CO2 + H+ + 5-Oxo-4,5-dihydrofuran-2-acetate | cytosol | 4.1.1.44 | WP_030255633.1 or WP_051831845.1 | -
Cystathionine b synthase | L-Homocysteine + L-Serine → H2O + L Cystathionine | cytosol | - | - | -
Cystathionine g lyase | H2O + L Cystathionine → 2-Oxobutanoate + L-Cysteine + Ammonium | cytosol | - | WP_030259586.1 | -
Cysteine lyase (nadph) | L-Cysteine + H+ + Nicotinamide adenine dinucleotide phosphate - reduced → L-Alanine + Hydrogen sulfide + Nicotinamide adenine dinucleotide phosphate | cytosol | - | WP_030264591.1 | -
Biomass reaction | 0.000215957 10-Formyltetrahydrofolate + 0.497466 L-Alanine + 0.000215957 S-Adenosyl-L-methionine + 0.286451 L-Arginine + 0.233442 L-Asparagine + 0.233442 L-Aspartate + 52.4155 ATP + 0.00504062 Calcium + 0.00504062 Chloride + 0.000557809 Coenzyme A + 9.68419e-05 Co2+ + 0.129292 CTP + 0.000686609 Cu2+ + 0.0886878 L-Cysteine + 0.0253397 DATP + 0.0261638 DCTP + 0.0261638 DGTP + 0.0253397 DTTP + 0.000215957 Flavin adenine dinucleotide oxidized + 0.00650293 Fe2+ + 0.00756142 Fe3+ + 0.254849 L-Glutamine + 0.254849 L-Glutamate + 0.59329 Glycine + 0.208303 GTP + 47.0666 H2O + 0.0917461 L-Histidine + 0.281354 L-Isoleucine + 0.189029 Potassium + 0.436303 L-Leucine + 0.332324 L-Lysine + 0.148832 L-Methionine + 0.00840103 Magnesium + 0.000215957 5,10-Methylenetetrahydrofolate + 0.000669178 Mn2+ + 9.68419e-05 Menaquinol 8 + 0.00177318 Nicotinamide adenine dinucleotide + 0.000432883 Nicotinamide adenine dinucleotide phosphate + 0.179414 L-Phenylalanine + 0.214074 L-Proline + 0.000215957 Pyridoxal 5'-phosphate + 0.000215957 Riboflavin + 0.208977 L-Serine + 0.004201 Sulfate + 0.000215957 5,6,7,8-Tetrahydrofolate + 0.000215957 Thiamine diphosphate + 0.245675 L-Threonine + 0.0550478 L-Tryptophan + 0.133541 L-Tyrosine + 0.0968419 Undecaprenyl-diphospho-N-acetylmuramoyl-(N-acetylglucosamine)-L-ala-D-glu-meso-2,6-diaminopimeloyl-D-ala-D-ala + 0.139553 UTP + 0.409798 L-Valine + 0.000330231 Zinc → 52.2462 ADP + 52.2462 H+ + 52.242 Phosphate + 0.749462 Diphosphate | cytosol | - | - | -
SCYSSL | 2 Reduced glutathione + S-Sulfo-L-cysteine ⇌ L-Cysteine + Oxidized glutathione + H+ + Sulfite | cytosol | - | - | -
3 hydroxyacyl CoA dehydratase  3 hydroxydodecanoyl CoA | (S)-3-Hydroxydodecanoyl-CoA ⇌ H2O + Trans Dodec 2 enoyl CoA | cytosol | - | WP_030263502.1 or WP_030265530.1 | -
NAD(P)H-flavin oxidoreductase | Reduced FMN + Nicotinamide adenine dinucleotide phosphate → FMN + H+ + Nicotinamide adenine dinucleotide phosphate - reduced | cytosol | 1.5.1.39 | WP_030265863.1 | -
3 hydroxyacyl CoA dehydrogenase  acetoacetyl CoA | Acetoacetyl-CoA + H+ + Nicotinamide adenine dinucleotide - reduced ⇌ Nicotinamide adenine dinucleotide + S 3 Hydroxybutyryl CoA | cytosol | - | WP_078599969.1 | -
3 hydroxyacyl CoA dehydratase  3 hydroxybutanoyl CoA | S 3 Hydroxybutyryl CoA ⇌ Crotonoyl-CoA + H2O | cytosol | - | WP_030263502.1 or WP_030265530.1 | -
Acetohydroxy acid isomeroreductase | (S)-2-Acetolactate + H+ + Nicotinamide adenine dinucleotide phosphate - reduced → (R)-2,3-Dihydroxy-3-methylbutanoate + Nicotinamide adenine dinucleotide phosphate | cytosol | 1.1.1.86 | WP_030258096.1 | -
3-ketoacyl-CoA thiolase | 3-Oxohexanoyl-CoA + Coenzyme A → Acetyl-CoA + Butanoyl-CoA | cytosol | 2.3.1.9 | WP_030255537.1 or WP_030257686.1 or WP_030262543.1 | -
Hydroxymethylglutaryl CoA synthase (ir) | Acetoacetyl-CoA + Acetyl-CoA + H2O → Coenzyme A + H+ + Hydroxymethylglutaryl CoA | cytosol | 2.3.3.10 | - | -
3-ketoacyl-CoA thiolase | 3-Oxooctanoyl-CoA + Coenzyme A → Acetyl-CoA + Hexanoyl-CoA (n-C6:0CoA) | cytosol | 2.3.1.9 | WP_030255537.1 or WP_030257686.1 or WP_030262543.1 | -
3-ketoacyl-CoA thiolase | 3-Oxodecanoyl-CoA + Coenzyme A → Acetyl-CoA + Octanoyl-CoA (n-C8:0CoA) | cytosol | 2.3.1.9 | WP_030255537.1 or WP_030257686.1 or WP_030262543.1 | -
3-ketoacyl-CoA thiolase | 3-Oxododecanoyl-CoA + Coenzyme A → Acetyl-CoA + Decanoyl-CoA (n-C10:0CoA) | cytosol | 2.3.1.9 | WP_030255537.1 or WP_030257686.1 or WP_030262543.1 | -
3-ketoacyl-CoA thiolase | 3-Oxotetradecanoyl-CoA + Coenzyme A → Acetyl-CoA + Dodecanoyl-CoA (n-C12:0CoA) | cytosol | 2.3.1.9 | WP_030255537.1 or WP_030257686.1 or WP_030262543.1 | -
3-ketoacyl-CoA thiolase | 3-Oxohexadecanoyl-CoA + Coenzyme A → Acetyl-CoA + Tetradecanoyl-CoA (n-C14:0CoA) | cytosol | 2.3.1.9 | WP_030255537.1 or WP_030257686.1 or WP_030262543.1 | -
Nicotinate phosphoribosyltransferase | Nicotinate D-ribonucleotide + Diphosphate ⇌ H+ + Nicotinate + 5-Phospho-alpha-D-ribose 1-diphosphate | cytosol | - | WP_030250261.1 | -
NADH oxidase | H+ + Nicotinamide adenine dinucleotide - reduced + O2 → Hydrogen peroxide + Nicotinamide adenine dinucleotide | cytosol | 1.6.3.3 | WP_030258926.1 and WP_078599941.1 | -
OP4ENH3 | H2O + 2-Oxopent-4-enoate → 4-Hydroxy-2-oxopentanoate | cytosol | 4.2.1.80 | WP_030261662.1 | -
HOPNTAL3 | 4-Hydroxy-2-oxopentanoate → Acetaldehyde + Pyruvate | cytosol | 4.1.3.39 | WP_030252652.1 | -
Phosphoglycerate kinase | 3-Phospho-D-glyceroyl phosphate + ADP ⇌ 3-Phospho-D-glycerate + ATP | cytosol | - | WP_030264451.1 | -
Phosphoglycerate mutase | 3-Phospho-D-glycerate ⇌ D-Glycerate 2-phosphate | cytosol | 5.4.2.12 | WP_030260746.1 | -
PPGKr | D-Glucose 6-phosphate + H2O → D-Glucose + Phosphate | cytosol | 3.1.3.9 | WP_051831707.1 | -